A KEGG organism pathway
Organism: Trichoplax adhaerens (placozoan) (Eukaryotes > Animals > other Eumetazoa > Placozoans)
Projected from a reference pathway through KEGG orthologs, so not all of it need apply to this organism.

[Interactions and regulation (reference wiring, genes placed by orthology)]
* TRIADDRAFT_25492 [EHD3]/TRIADDRAFT_26061 [EHD3]/TRIADDRAFT_56433 [EHD3] binds TRIADDRAFT_55287 [RBSN]/TRIADDRAFT_60209 [RBSN].
* TRIADDRAFT_55287 [RBSN]/TRIADDRAFT_60209 [RBSN] binds TRIADDRAFT_18691 [EHD1].
* TRIADDRAFT_22566 [VPS45] binds TRIADDRAFT_55287 [RBSN]/TRIADDRAFT_60209 [RBSN].
* TRIADDRAFT_64290 [CHMP5] binds TRIADDRAFT_63201 [VPS4].
* TRIADDRAFT_63201 [VPS4] binds TRIADDRAFT_31759 [VTA1].
* TRIADDRAFT_58633 [CHMP7] binds TRIADDRAFT_37535 [CHMP4A_B].
* TRIADDRAFT_37535 [CHMP4A_B] binds TRIADDRAFT_38299 [PDCD6IP].
* TRIADDRAFT_25769 [CHMP1]/TRIADDRAFT_63571 [CHMP1] binds the complex of TRIADDRAFT_63201 [VPS4] + TRIADDRAFT_31759 [VTA1] and TRIADDRAFT_50029 [CHMP2A]/TRIADDRAFT_25101 [CHMP2B].
* TRIADDRAFT_20773 [HGS] binds TRIADDRAFT_64319 [STAM].
* TRIADDRAFT_53300 [FAM125] binds TRIADDRAFT_38299 [PDCD6IP].

[Genes]
* TRIADDRAFT_49674: hypothetical protein [K07941]
* TRIADDRAFT_19797: hypothetical protein [K00889; EC 2.7.1.68]
* TRIADDRAFT_53484: hypothetical protein [K01528; EC 3.6.5.5]
* TRIADDRAFT_18730: hypothetical protein [K04646]
* TRIADDRAFT_51044: hypothetical protein [K04646]
* TRIADDRAFT_19420: hypothetical protein [K11824]
* TRIADDRAFT_64000: expressed hypothetical protein [K11826]
* TRIADDRAFT_52003: hypothetical protein [K11827]
* TRIADDRAFT_64135: hypothetical protein [K04679]
* TRIADDRAFT_49742: hypothetical protein [K23605]
* TRIADDRAFT_23727: hypothetical protein [K04707; EC 2.3.2.27]
* TRIADDRAFT_22026: hypothetical protein [K11247]
* TRIADDRAFT_37214: expressed hypothetical protein [K11248]
* TRIADDRAFT_31132: hypothetical protein [K12562]
* TRIADDRAFT_33326: hypothetical protein [K12471]
* TRIADDRAFT_58856: hypothetical protein [K12472]
* TRIADDRAFT_54791: hypothetical protein [K06643; EC 2.3.2.27]
* TRIADDRAFT_21320: hypothetical protein [K04678; EC 2.3.2.26]
* TRIADDRAFT_23972: hypothetical protein [K05633; EC 2.3.2.26]
* TRIADDRAFT_57901: hypothetical protein [K12474]
* TRIADDRAFT_59012: hypothetical protein [K00910; EC 2.7.11.15]
* TRIADDRAFT_28308: hypothetical protein [K08291; EC 2.7.11.16]
* TRIADDRAFT_64255: hypothetical protein [K04439]
* TRIADDRAFT_54962: hypothetical protein [K23612]
* TRIADDRAFT_18250: hypothetical protein [K17260]
* TRIADDRAFT_22766: hypothetical protein [K18584]
* TRIADDRAFT_60814: hypothetical protein [K05757]
* TRIADDRAFT_50117: hypothetical protein [K05758]
* TRIADDRAFT_28737: hypothetical protein [K05756]
* TRIADDRAFT_38152: arp2/3 complex 20 kd subunit [K05755]
* TRIADDRAFT_53486: hypothetical protein [K05754]
* TRIADDRAFT_38294: heat shock cognate protein 70 [K03283]
* TRIADDRAFT_50470: hypothetical protein [K03283]
* TRIADDRAFT_50471: hypothetical protein [K03283]
* TRIADDRAFT_24562: hypothetical protein [K18465]
* TRIADDRAFT_27621: hypothetical protein [K18464]
* TRIADDRAFT_51354: hypothetical protein [K18462]
* TRIADDRAFT_26139: hypothetical protein [K18461]
* TRIADDRAFT_51405: hypothetical protein [K18463]
* TRIADDRAFT_23547: hypothetical protein [K10364]
* TRIADDRAFT_64014: actin filament capping protein muscle Z-line beta [K10365]
* TRIADDRAFT_59735: hypothetical protein [K18467]
* TRIADDRAFT_63173: expressed hypothetical protein [K18466]
* TRIADDRAFT_30598: hypothetical protein [K18468]
* TRIADDRAFT_38343: expressed hypothetical protein [K17918]
* TRIADDRAFT_19410: hypothetical protein [K11839; EC 3.4.19.12]
* TRIADDRAFT_38075: hypothetical protein [K11866; EC 3.4.19.12]
* TRIADDRAFT_20105: Rab7 protein [K07897; EC 3.6.5.2]
* TRIADDRAFT_20773: hypothetical protein [K12182]
* TRIADDRAFT_64319: hypothetical protein [K04705]
* TRIADDRAFT_33034: hypothetical protein [K12183]
* TRIADDRAFT_53300: hypothetical protein [K12186]
* TRIADDRAFT_22070: hypothetical protein [K12184]
* TRIADDRAFT_56353: hypothetical protein [K12185]
* TRIADDRAFT_59135: hypothetical protein [K12185]
* TRIADDRAFT_37300: expressed hypothetical protein [K12188]
* TRIADDRAFT_33711: hypothetical protein [K12190]
* TRIADDRAFT_30973: hypothetical protein [K12189]
* TRIADDRAFT_52939: hypothetical protein [K12195]
* TRIADDRAFT_37535: expressed hypothetical protein [K12194]
* TRIADDRAFT_50591: hypothetical protein [K12193]
* TRIADDRAFT_50029: hypothetical protein [K12191]
* TRIADDRAFT_25101: hypothetical protein [K12192]
* TRIADDRAFT_58633: hypothetical protein [K15053]
* TRIADDRAFT_63201: expressed hypothetical protein [K12196]
* TRIADDRAFT_31759: hypothetical protein [K12199]
* TRIADDRAFT_25769: expressed hypothetical protein [K12197]
* TRIADDRAFT_63571: expressed hypothetical protein [K12197]
* TRIADDRAFT_64290: expressed hypothetical protein [K12198]
* TRIADDRAFT_52631: hypothetical protein [K19476]
* TRIADDRAFT_38299: hypothetical protein [K12200]
* TRIADDRAFT_22848: hypothetical protein [K19367]
* TRIADDRAFT_60938: hypothetical protein [K06564]
* TRIADDRAFT_60939: hypothetical protein [K06564]
* TRIADDRAFT_64307: hypothetical protein [K06564]
* TRIADDRAFT_22154: hypothetical protein [K17917]
* TRIADDRAFT_57104: hypothetical protein [K17920]
* TRIADDRAFT_63540: hypothetical protein [K17920]
* TRIADDRAFT_29518: hypothetical protein [K02833]
* TRIADDRAFT_20369: hypothetical protein [K04513]
* TRIADDRAFT_25295: hypothetical protein [K13649]
* TRIADDRAFT_56887: hypothetical protein [K12959]
* TRIADDRAFT_25492: hypothetical protein [K12476]
* TRIADDRAFT_26061: expressed hypothetical protein [K12476]
* TRIADDRAFT_56433: hypothetical protein [K12476]
* TRIADDRAFT_22550: hypothetical protein [K07888]
* TRIADDRAFT_59047: hypothetical protein [K12480]
* TRIADDRAFT_55287: hypothetical protein [K12481]
* TRIADDRAFT_60209: hypothetical protein [K12481]
* TRIADDRAFT_59144: hypothetical protein [K12482]
* TRIADDRAFT_18691: hypothetical protein [K12483]
* TRIADDRAFT_22566: hypothetical protein [K12479]
* TRIADDRAFT_53558: hypothetical protein [K17919]
* TRIADDRAFT_50216: hypothetical protein [K07891]
* TRIADDRAFT_35761: hypothetical protein [K07901]
* TRIADDRAFT_29233: hypothetical protein [K07876]
* TRIADDRAFT_63185: hypothetical protein [K07905]
* TRIADDRAFT_58546: hypothetical protein [K19368]
* TRIADDRAFT_54045: hypothetical protein [K10396; EC 5.6.1.3]
* TRIADDRAFT_60532: hypothetical protein [K12485]
* TRIADDRAFT_55106: hypothetical protein [K04237]
* TRIADDRAFT_14573: hypothetical protein [K06093]
* TRIADDRAFT_57608: hypothetical protein [K06069; EC 2.7.11.13]
* TRIADDRAFT_50431: Cdc42hs complexed with A peptide derived from P-21 activated kinase [K04393]
* TRIADDRAFT_58066: hypothetical protein [K12486]
* TRIADDRAFT_18274: hypothetical protein [K12487]
* TRIADDRAFT_58432: hypothetical protein [K12488]
* TRIADDRAFT_57442: hypothetical protein [K12489]
* TRIADDRAFT_61222: hypothetical protein [K12489]
* TRIADDRAFT_21576: hypothetical protein [K12491]
* TRIADDRAFT_57916: hypothetical protein [K12492]
* TRIADDRAFT_64381: hypothetical protein [K12493]
* TRIADDRAFT_59149: hypothetical protein [K12494]
* TRIADDRAFT_52469: hypothetical protein [K12495]
* TRIADDRAFT_53666: hypothetical protein [K18441]
* TRIADDRAFT_36208: hypothetical protein [K18442]
* TRIADDRAFT_24514: hypothetical protein [K18443]
* TRIADDRAFT_63238: ADP-ribosylation factor 1 [K07937]
* TRIADDRAFT_19616: hypothetical protein [K07939]

The pathway described above: Endocytosis - Trichoplax adhaerens (placozoan)
KEGG pathway tad04144
Class: Cellular Processes > Transport and catabolism
